(S)-allantoin degradation in Aspergillus sydowii CBS 593.65

Class: Nitrogen metabolism. Proteins placed by automatic annotation (unreviewed entries).

Sub-pathway: allantoate from (S)-allantoin
Step 1 of 1: allantoinase (EC 3.5.2.5). Genes: ASPSYDRAFT_33044 (A0A1L9TBT0)
  (S)-allantoin + H2O = allantoate + H(+) [RHEA:17029]
